MapMan bin: Protein homeostasis > protein storage > seed storage protein activities
Species: Physcomitrium patens
Database: MapMan bin assignment (MapMan store resource 542)
Identifier: 19.5.1
Parent bin: Protein homeostasis > protein storage
Child terms with annotated genes: Protein homeostasis > protein storage > seed storage protein activities > 2S globulin (1)

Protein homeostasis > protein storage > seed storage protein activities > 2S globulin (1):
pp3c6_90v3.1
